One subsystem of AGORA2 Brevundimonas bacteroides DSM 4726, a genome-scale metabolic model of Brevundimonas bacteroides DSM 4726, version 2.01: 25 reactions and 21 genes.

reaction | equation | compartment | EC | gene rule | PMID
1-Pyrroline-4-hydroxy-2-carboxylate aminohydrolase (decyclizing) | 1-Pyrroline-4-hydroxy-2-carboxylate + H2O + H+ ⇌ 2,5-Dioxopentanoate + Ammonium | cytosol | 3.5.4.22 | g.240103.CDS.502 or g.240103.CDS.1066 | -
5-deoxyadenosine nuclosidase | 5-Deoxyadenosine + H2O → 5-deoxyribose + Adenine | cytosol | - | - | -
N-acetylornithine carbamoyltransferase | N(2)-acetyl-L-ornithine + Carbamoyl phosphate → N-Acetyl-L-citrulline + phosphate | cytosol | 2.1.3.9 | g.240103.CDS.999 | -
acetylornithine transaminase | N(2)-acetyl-L-ornithine + 2-Oxoglutarate ⇌ 2-acetamido-5-oxopentanoate + L-glutamate | cytosol | 2.6.1.11 | g.240103.CDS.2039 | -
glutamate 5-kinase | ATP + L-glutamate → ADP + L-Glutamate 5-phosphate | cytosol | 2.7.2.11 | g.240103.CDS.1311 | -
Glutamate-5-semialdehyde dehydrogenase, reversible | L-Glutamate 5-phosphate + H+ + NADPH ⇌ L-Glutamate 5-semialdehyde + NADP+ + phosphate | cytosol | 1.2.1.41 | g.240103.CDS.1082 | -
ornithine transacetylase | N(2)-acetyl-L-ornithine + L-glutamate ⇌ N-acetyl-L-glutamate(2-) + Ornithine | cytosol | 2.3.1.35 | g.240103.CDS.1806 | -
acetylglutamate kinase | N-acetyl-L-glutamate(2-) + ATP → N-acetyl-L-gamma-glutamyl phosphate(3-) + ADP | cytosol | 2.7.2.8 | (g.240103.CDS.2024 or g.240103.CDS.546) or (g.240103.CDS.546 or g.240103.CDS.2024) | -
putative succinylornthine synthesis (hypothetical reaction) | Ornithine + Succinate → H2O + N2-Succinyl-L-ornithine | cytosol | - | - | -
arginine decarboxylase | L-arginine + H+ → agmatinium(2+) + CO2 | cytosol | 4.1.1.19 | g.240103.CDS.30 | -
Agmantine deiminase | agmatinium(2+) + H2O → N-Carbamoylputrescine + Ammonium | cytosol | 3.5.3.12 | g.240103.CDS.2460 | -
N-Carbamoylputrescine amidase | H2O + 2 H+ + N-Carbamoylputrescine → CO2 + Ammonium + Putrescine | cytosol | 3.5.1.53 | g.240103.CDS.2058 | -
Arginine succinyltransferase | L-arginine + Succinyl-CoA → CoA + H+ + N2-Succinyl-L-arginine | cytosol | 2.3.1.109 | g.240103.CDS.620 | -
Succinylarginine dihydrolase | 2 H2O + 2 H+ + N2-Succinyl-L-arginine → CO2 + 2 Ammonium + N2-Succinyl-L-ornithine | cytosol | 2.6.1.69 | g.240103.CDS.595 | -
L-Erythro-4-Hydroxyglutamate:2-Oxoglutarate Aminotransferase | 2-Oxoglutarate + erythro-4-hydroxy-L-glutamate(1-) → 4-hydroxy-2-oxoglutarate(2-) + L-glutamate | cytosol | 2.6.1.1 | g.240103.CDS.2993 | -
2-dehydro-3-deoxy-phosphogluconate aldolase | 4-hydroxy-2-oxoglutarate(2-) ⇌ glyoxylate + Pyruvate | cytosol | 4.1.2.14 | (g.240103.CDS.1961 and g.240103.CDS.1961) or g.240103.CDS.1961 | -
gamma-glutamyl-gamma aminobutyric acid dehydrogenase | gamma-glutamyl-gamma-butyraldehyde + H2O + NADP+ ⇌ gamma-glutamyl-gamma aminobutyric acid + 2 H+ + NADPH | cytosol | 1.2.1.- | g.240103.CDS.669 | -
Gamma-glutamyl-gamma aminobutyric acid dehydrogenase, NAD | gamma-glutamyl-gamma-butyraldehyde + H2O + NAD+ ⇌ gamma-glutamyl-gamma aminobutyric acid + 2 H+ + NADH | cytosol | 1.2.1.- | g.240103.CDS.669 | -
L-ProlineNADP+ 5-oxidoreductase | NADP+ + L-proline ⇌ 1-Pyrroline-5-carboxylate + 2 H+ + NADPH | cytosol | 1.5.1.2 | g.240103.CDS.3012 | -
L-ProlineNAD+ 5-Oxidoreductase | NAD+ + L-proline → 1-Pyrroline-5-carboxylate + 2 H+ + NADH | cytosol | 1.5.1.2, 1.5.99.8 | g.240103.CDS.3012 | -
Proline Dehydrogenase | FAD + L-proline → 1-Pyrroline-5-carboxylate + FADH2 + H+ | cytosol | 1.5.-.-, 1.5.99.8 | g.240103.CDS.2435 | -
Proline dehydrogenase (trans-4-Hydroxy-L-proline) | trans-4-hydroxy-L-proline + FAD ⇌ L-1-Pyrroline-3-hydroxy-5-carboxylate + FADH2 + H+ | cytosol | 1.5.99.8 | g.240103.CDS.2435 | -
Succinylglutamic semialdehyde dehydrogenase | H2O + NAD+ + N2-Succinyl-L-glutamate 5-semialdehyde → 2 H+ + NADH + N2-Succinyl-L-glutamate | cytosol | 1.2.1.71 | g.240103.CDS.728 | -
N-succinyl-L-citrulline desuccinylase (spontaneous) | H2O + N-succinyl-L-citrulline → L-citrulline + H+ + Succinate | cytosol | - | - | -
urease | H2O + 2 H+ + Urea → CO2 + 2 Ammonium | cytosol | 3.5.1.5 | g.240103.CDS.872 | -

Genes: g.240103.CDS.502, g.240103.CDS.1066, g.240103.CDS.2024, g.240103.CDS.546, g.240103.CDS.999, g.240103.CDS.2039, g.240103.CDS.2460, g.240103.CDS.30, g.240103.CDS.620, g.240103.CDS.1961, g.240103.CDS.2993, g.240103.CDS.1082, g.240103.CDS.669, g.240103.CDS.1311, g.240103.CDS.2058, g.240103.CDS.1806, g.240103.CDS.3012, g.240103.CDS.2435, g.240103.CDS.595, g.240103.CDS.728, g.240103.CDS.872

Subsystem: Arginine and proline metabolism